Pathway: Folate transport and metabolism - Streptomyces vietnamensis
KEGG pathway svt04981
Organism: Streptomyces vietnamensis (Prokaryotes > Bacteria > Actinomycetota > Streptomyces)
Genes are placed on KEGG's reference pathway by orthology. The organism may not use every step.
Class: Organismal Systems > Digestive system

Genes:
* SVTN_15900: 5-formyltetrahydrofolate cyclo-ligase [K01934; EC 6.3.3.2]
* SVTN_01790: dihydrofolate reductase [K00287; EC 1.5.1.3]
* glyA (SVTN_23445): serine hydroxymethyltransferase [K00600; EC 2.1.2.1]
* SVTN_25855: serine hydroxymethyltransferase [K00600; EC 2.1.2.1]
* SVTN_26480: serine hydroxymethyltransferase [K00600; EC 2.1.2.1]
* SVTN_37035: serine hydroxymethyltransferase [K00600; EC 2.1.2.1]
* SVTN_01795: thymidylate synthase [K00560; EC 2.1.1.45]
* SVTN_28930: homocysteine methyltransferase [K00547; EC 2.1.1.10]
* SVTN_03345: methionine synthase [K00548; EC 2.1.1.13]
* SVTN_07715: methionine synthase [K00548; EC 2.1.1.13]
* SVTN_21135: methionine synthase [K00548; EC 2.1.1.13]
